# Cyanoamino acid metabolism - Homoserinibacter sp. YIM 151385
KEGG pathway hom00460
Organism: Homoserinibacter sp. YIM 151385 (Prokaryotes > Bacteria > Actinomycetota > Homoserinibacter)
Derived from the reference map by orthology, which does not show that the pathway is active here.
Class: Metabolism > Metabolism of other amino acids

Reactions
3-Cyano-L-alanine => gamma-Glutamyl-beta-cyanoalanine. 3-Cyano-L-alanine + L-Glutamate <=> gamma-Glutamyl-beta-cyanoalanine + H2O (R03970, EC 2.3.2.2). Catalysed by gamma-glutamyltranspeptidase / glutathione hydrolase: OF852_00480.
3-Aminopropiononitrile => gamma-Glutamyl-beta-aminopropiononitrile. 3-Aminopropiononitrile + L-Glutamate <=> gamma-Glutamyl-beta-aminopropiononitrile + H2O (R03971, EC 2.3.2.2). Catalysed by gamma-glutamyltranspeptidase / glutathione hydrolase: OF852_00480.
Dhurrin => (S)-4-Hydroxymandelonitrile. Dhurrin + H2O <=> (S)-4-Hydroxymandelonitrile + beta-D-Glucose (R10035, EC 3.2.1.21). Catalysed by beta-glucosidase: OF852_11380; beta-glucosidase: OF852_09325, OF852_09490.
Glycine <=> L-Serine. 5,10-Methylenetetrahydrofolate + Glycine + H2O <=> Tetrahydrofolate + L-Serine (R00945, EC 2.1.2.1). Catalysed by glycine hydroxymethyltransferase: OF852_07275.
Prunasin => Mandelonitrile. Prunasin + H2O <=> Mandelonitrile + D-Glucose (R02558, EC 3.2.1.21). Catalysed by beta-glucosidase: OF852_11380; beta-glucosidase: OF852_09325, OF852_09490.
Amygdalin => Prunasin. Prunasin + D-Glucose <=> Amygdalin + H2O (R02985, EC 3.2.1.21). Catalysed by beta-glucosidase: OF852_11380; beta-glucosidase: OF852_09325, OF852_09490.
Lotaustralin => (2R)-2-Hydroxy-2-methylbutanenitrile. Lotaustralin + H2O <=> (2R)-2-Hydroxy-2-methylbutanenitrile + beta-D-Glucose (R10039, EC 3.2.1.21). Catalysed by beta-glucosidase: OF852_11380; beta-glucosidase: OF852_09325, OF852_09490.
Linamarin => Acetone cyanohydrin. Linamarin + H2O <=> Acetone cyanohydrin + beta-D-Glucose (R10040, EC 3.2.1.21). Catalysed by beta-glucosidase: OF852_11380; beta-glucosidase: OF852_09325, OF852_09490.

Compounds on the reference map, across all species
Ammonia; Glycine; L-Aspartate; L-Serine; L-Phenylalanine; L-Tyrosine; L-Cysteine; L-Asparagine; L-Valine; Glutamate; L-Isoleucine; Formamide; Mandelonitrile; Prunasin; Hydrogen cyanide; Alanine; Linamarin; 3-Cyano-L-alanine; Acetone cyanohydrin; N-Hydroxy-L-tyrosine; (E)-2-Methylpropanal oxime; (S)-4-Hydroxymandelonitrile; (E)-4-Hydroxyphenylacetaldoxime; Dhurrin; 3-Aminopropiononitrile; gamma-Glutamyl-beta-cyanoalanine; alpha-Aminopropiononitrile; gamma-Amino-gamma-cyanobutanoate; gamma-Glutamyl-beta-aminopropiononitrile; Amygdalin; Lotaustralin; N,N-Dihydroxy-L-tyrosine; Phenylacetonitrile; (Z)-Phenylacetaldehyde oxime; (2R)-2-Hydroxy-2-methylbutanenitrile; (E)-2-Methylbutanal oxime; N-Hydroxy-L-phenylalanine; (E)-Phenylacetaldoxime; N,N-Dihydroxy-L-phenylalanine; N-Hydroxy-L-isoleucine; N,N-Dihydroxy-L-isoleucine; (Z)-2-Methylbutanal oxime; N-Hydroxy-L-valine; N,N-Dihydroxy-L-valine; (Z)-2-Methylpropanal oxime

Related pathways
Alanine, aspartate and glutamate metabolism; Glycine, serine and threonine metabolism; Cysteine and methionine metabolism; Valine, leucine and isoleucine biosynthesis; Tyrosine metabolism; Phenylalanine metabolism; beta-Alanine metabolism; Selenocompound metabolism; D-Amino acid metabolism; Glutathione metabolism; Nitrogen metabolism
